# Citrate cycle (TCA cycle) - Acinetobacter towneri
KEGG pathway atg00020
Organism: Acinetobacter towneri (Prokaryotes > Bacteria > other Gammaproteobacteria > Acinetobacter)
The steps and any description are KEGG's general ones. This genome's genes are matched to them by orthology.
Class: Metabolism > Carbohydrate metabolism

The citrate cycle (TCA cycle, Krebs cycle) is an important aerobic pathway for the final steps of the oxidation of carbohydrates and fatty acids. The cycle starts with acetyl-CoA, the activated form of acetate, derived from glycolysis and pyruvate oxidation for carbohydrates and from beta oxidation of fatty acids. The two-carbon acetyl group in acetyl-CoA is transferred to the four-carbon compound of oxaloacetate to form the six-carbon compound of citrate. In a series of reactions two carbons in citrate are oxidized to CO2 and the reaction pathway supplies NADH for use in the oxidative phosphorylation and other metabolic processes. The pathway also supplies important precursor metabolites including 2-oxoglutarate. At the end of the cycle the remaining four-carbon part is transformed back to oxaloacetate. According to the genome sequence data, many organisms seem to lack genes for the full cycle, but contain genes for specific segments.

Citrate cycle (TCA cycle, Krebs cycle) (module M00009, complete in this genome)
(1) Acetyl-CoA + Oxaloacetate <=> Citrate. Citrate + CoA <=> Acetyl-CoA + H2O + Oxaloacetate (R00351, EC 2.3.3.1). Catalysed by citrate synthase: gltA (J4G44_05885).
(2) Citrate <=> Isocitrate. Citrate <=> cis-Aconitate + H2O (R01325, EC 4.2.1.3). Catalysed by aconitate hydratase 2 / 2-methylisocitrate dehydratase: J4G44_09615. Then: Isocitrate <=> cis-Aconitate + H2O (R01900, EC 4.2.1.3). Catalysed by aconitate hydratase 2 / 2-methylisocitrate dehydratase: J4G44_09615. Alternatively: Citrate <=> Isocitrate (R01324, EC 4.2.1.3). Catalysed by aconitate hydratase 2 / 2-methylisocitrate dehydratase: J4G44_09615.
(3) Isocitrate => 2-Oxoglutarate. Isocitrate + NADP+ <=> Oxalosuccinate + NADPH + H+ (R01899, EC 1.1.1.42). Catalysed by isocitrate dehydrogenase: J4G44_00365. Then: Oxalosuccinate <=> 2-Oxoglutarate + CO2 (R00268, EC 1.1.1.42). Catalysed by isocitrate dehydrogenase: J4G44_00365. Alternatively: Isocitrate + NADP+ <=> 2-Oxoglutarate + CO2 + NADPH + H+ (R00267, EC 1.1.1.42). Catalysed by isocitrate dehydrogenase: J4G44_00365.
(4) 2-Oxoglutarate + Enzyme N6-(lipoyl)lysine => [Dihydrolipoyllysine-residue succinyltransferase] S-succinyldihydrolipoyllysine. 2-Oxoglutarate + Thiamin diphosphate <=> 3-Carboxy-1-hydroxypropyl-ThPP + CO2 (R00621, EC 1.2.4.2). Catalysed by 2-oxoglutarate dehydrogenase E1 component: J4G44_05910. Then: 3-Carboxy-1-hydroxypropyl-ThPP + Enzyme N6-(lipoyl)lysine <=> [Dihydrolipoyllysine-residue succinyltransferase] S-succinyldihydrolipoyllysine + Thiamin diphosphate (R03316, EC 1.2.4.2). Catalysed by 2-oxoglutarate dehydrogenase E1 component: J4G44_05910. Alternatively: 2-Oxoglutarate + Enzyme N6-(lipoyl)lysine <=> [Dihydrolipoyllysine-residue succinyltransferase] S-succinyldihydrolipoyllysine + CO2 (R01700, EC 1.2.4.2). Catalysed by 2-oxoglutarate dehydrogenase E1 component: J4G44_05910.
(5) [Dihydrolipoyllysine-residue succinyltransferase] S-succinyldihydrolipoyllysine <=> Succinyl-CoA + Enzyme N6-(dihydrolipoyl)lysine. Succinyl-CoA + Enzyme N6-(dihydrolipoyl)lysine <=> CoA + [Dihydrolipoyllysine-residue succinyltransferase] S-succinyldihydrolipoyllysine (R02570, EC 2.3.1.61). Catalysed by 2-oxoglutarate dehydrogenase E2 component (dihydrolipoamide succinyltransferase): odhB (J4G44_05915).
(6) Enzyme N6-(dihydrolipoyl)lysine <=> Enzyme N6-(lipoyl)lysine. Enzyme N6-(dihydrolipoyl)lysine + NAD+ <=> Enzyme N6-(lipoyl)lysine + NADH + H+ (R07618, EC 1.8.1.4). Catalysed by dihydrolipoyl dehydrogenase: J4G44_04825, lpdA (J4G44_05920).
(7) Succinyl-CoA <=> Succinate. ATP + Succinate + CoA <=> ADP + Orthophosphate + Succinyl-CoA (R00405, EC 6.2.1.5). Catalysed by succinyl-CoA synthetase alpha subunit: sucD (J4G44_05930); succinyl-CoA synthetase beta subunit: sucC (J4G44_05925). Alternatively: Succinyl-CoA + Acetate <=> Acetyl-CoA + Succinate (R10343, EC 2.8.3.18). Catalysed by succinyl-CoA:acetate CoA-transferase: J4G44_01590.
(8) Succinate <=> Fumarate. Quinone + Succinate <=> Hydroquinone + Fumarate (R02164, EC 1.3.5.1). Catalysed by succinate dehydrogenase flavoprotein subunit: J4G44_05900; succinate dehydrogenase iron-sulfur subunit: J4G44_05905; succinate dehydrogenase cytochrome b subunit: sdhC (J4G44_05890); succinate dehydrogenase membrane anchor subunit: sdhD (J4G44_05895).
(9) Fumarate <=> (S)-Malate. (S)-Malate <=> Fumarate + H2O (R01082, EC 4.2.1.2). Catalysed by fumarate hydratase, class I: J4G44_00610; fumarate hydratase, class II: fumC (J4G44_08820).
(10) (S)-Malate <=> Oxaloacetate. (S)-Malate + NAD+ <=> Oxaloacetate + NADH + H+ (R00342, EC 1.1.1.37). Catalysed by malate dehydrogenase: J4G44_04755.

Pyruvate oxidation, pyruvate => acetyl-CoA (module M00307, complete in this genome)
(1) Pyruvate + Thiamin diphosphate => 2-(alpha-Hydroxyethyl)thiamine diphosphate. Pyruvate + Thiamin diphosphate <=> 2-(alpha-Hydroxyethyl)thiamine diphosphate + CO2 (R00014, EC 1.2.4.1). Catalysed by pyruvate dehydrogenase E1 component: aceE (J4G44_01895).
(2) 2-(alpha-Hydroxyethyl)thiamine diphosphate + Enzyme N6-(lipoyl)lysine <=> [Dihydrolipoyllysine-residue acetyltransferase] S-acetyldihydrolipoyllysine + Thiamin diphosphate (R03270, EC 1.2.4.1). Catalysed by pyruvate dehydrogenase E1 component: aceE.
(3) [Dihydrolipoyllysine-residue acetyltransferase] S-acetyldihydrolipoyllysine <=> Acetyl-CoA + Enzyme N6-(dihydrolipoyl)lysine. Acetyl-CoA + Enzyme N6-(dihydrolipoyl)lysine <=> CoA + [Dihydrolipoyllysine-residue acetyltransferase] S-acetyldihydrolipoyllysine (R02569, EC 2.3.1.12). Catalysed by pyruvate dehydrogenase E2 component (dihydrolipoyllysine-residue acetyltransferase): J4G44_01890.
* Alternative to steps 1-3: Pyruvate => Acetyl-CoA. Pyruvate + CoA + NAD+ <=> Acetyl-CoA + CO2 + NADH + H+ (R00209, EC 1.2.1.104). Catalysed by pyruvate dehydrogenase E1 component: aceE; dihydrolipoyl dehydrogenase: J4G44_04825, lpdA; pyruvate dehydrogenase E2 component (dihydrolipoyllysine-residue acetyltransferase): J4G44_01890.
(4) Enzyme N6-(dihydrolipoyl)lysine <=> Enzyme N6-(lipoyl)lysine. Reaction R07618 (J4G44_04825, lpdA), as in step 6 of module M00009.

Further reactions
* Oxaloacetate => Phosphoenolpyruvate. GTP + Oxaloacetate <=> GDP + Phosphoenolpyruvate + CO2 (R00431, EC 4.1.1.32). Catalysed by phosphoenolpyruvate carboxykinase (GTP): J4G44_06090.
* Oxaloacetate => Phosphoenolpyruvate. ITP + Oxaloacetate <=> IDP + Phosphoenolpyruvate + CO2 (R00726, EC 4.1.1.32). Catalysed by phosphoenolpyruvate carboxykinase (GTP): J4G44_06090.

Modules complete in this genome
* Citrate cycle, first carbon oxidation, oxaloacetate => 2-oxoglutarate (M00010)
* Citrate cycle, second carbon oxidation, 2-oxoglutarate => oxaloacetate (M00011)
* Gluconeogenesis, oxaloacetate => fructose-6P (M00003)
* Citrate cycle (TCA cycle, Krebs cycle) (M00009)
* Pyruvate oxidation, pyruvate => acetyl-CoA (M00307)
* Methylcitrate cycle (M00982)
